# Mismatch repair - Chitinibacter mangrovi
KEGG pathway cmav03430
Organism: Chitinibacter mangrovi (Prokaryotes > Bacteria > Betaproteobacteria > Chitinibacter)
Genes are placed on KEGG's reference pathway by orthology. The organism may not use every step.
Only part of this genome's gene assignments is listed here.
Class: Genetic Information Processing > Replication and repair

Genes
  sbcB (ABHF33_11090): exodeoxyribonuclease I [K01141; EC 3.1.11.1]
  ligA (ABHF33_14465): DNA ligase (NAD+) [K01972; EC 6.5.1.2]
  dnaE (ABHF33_14790): DNA polymerase III subunit alpha [K02337; EC 2.7.7.7]
  dnaN (ABHF33_10190): DNA polymerase III subunit beta [K02338; EC 2.7.7.7]
  holA (ABHF33_14530): DNA polymerase III subunit delta [K02340; EC 2.7.7.7]
  holB (ABHF33_01530): DNA polymerase III subunit delta' [K02341; EC 2.7.7.7]
  dnaX (ABHF33_15095): DNA polymerase III subunit gamma/tau [K02343; EC 2.7.7.7]
  ssb (ABHF33_12440): single-strand DNA-binding protein [K03111]
  mutS (ABHF33_03040): DNA mismatch repair protein MutS [K03555]
  mutL (ABHF33_12995): DNA mismatch repair protein MutL [K03572]
  xseA (ABHF33_12925): exodeoxyribonuclease VII large subunit [K03601; EC 3.1.11.6]
  ABHF33_12580: exodeoxyribonuclease VII small subunit [K03602; EC 3.1.11.6]
  recJ (ABHF33_15985): single-stranded-DNA-specific exonuclease [K07462; EC 3.1.-.-]
